Clusters of the STRING functional association network
Organism: Bacillus halotolerans

Mixed, incl. AraC-like ligand binding domain, and Helix_turn_helix, arabinose operon control protein: AU385_03150, AU385_07320, AU385_12680, AU385_20145, AU385_20195
Helix-turn-helix XRE-family like proteins, and Major Facilitator Superfamily: AU385_00190, AU385_00195, AU385_06430, AU385_06435, AU385_06440, AU385_06445, AU385_06740, AU385_09665, AU385_11040, AU385_13645, AU385_13650
Major Facilitator Superfamily: AU385_00190, AU385_00195, AU385_06740, AU385_09665, AU385_11040
Mixed, incl. Cold shock protein domain, and 3 exoribonuclease family, domain 1: AU385_06460, rnr, AU385_12245, rph, AU385_14700, AU385_16015, AU385_17450
Capsule organization, and Poly-gamma-glutamate hydrolase: pgsB, pgsC, AU385_05310, AU385_05315, AU385_19570
Mostly uncharacterized, incl. Anti-repressor SinI, and dGTPase activity: AU385_00565, AU385_06085, AU385_09155, AU385_11220, AU385_11225, AU385_14110, AU385_14235, AU385_16095, tapA, AU385_16105, AU385_16110, AU385_16115, AU385_16120, AU385_16770, AU385_17635, AU385_17640
Mixed, incl. Tetratricopeptide repeat, and Transposase activity: AU385_09155, AU385_14110, AU385_14235, AU385_17635, AU385_17640
Mixed, incl. Anti-repressor SinI, and Peptidase S24-like: AU385_06085, tapA, AU385_16105, AU385_16110, AU385_16115, AU385_16120
Mixed, incl. Virion, and Glycosyl transferases group 1: AU385_05215, AU385_05220, AU385_06980, AU385_06985, AU385_06990, AU385_10650, AU385_10885, AU385_10890, AU385_10895, AU385_10900, AU385_13240, AU385_13245
Spore Coat Protein X and V domain, and Virion: AU385_10650, AU385_10885, AU385_10890, AU385_10895, AU385_10900
Mixed, incl. Polysaccharide biosynthetic process, and Galactose metabolic process: galE, galK, galT, AU385_04185, AU385_04190, AU385_04195, AU385_04200, AU385_04205, AU385_04210, AU385_04215, AU385_04220, rfbB, rfbD, AU385_04235, AU385_04240, AU385_05100, AU385_05105, AU385_05110, AU385_05115, galU, tagU, AU385_05450, AU385_05455, AU385_05460, AU385_05465, AU385_05470, AU385_05475, AU385_05480, AU385_05485, AU385_05490, AU385_05495, AU385_05500, AU385_06090, AU385_06095, AU385_06100, AU385_06105, AU385_06110, AU385_06115, AU385_06120, AU385_06125, AU385_06130, AU385_06135, AU385_06140, AU385_06145, AU385_06150, AU385_06155, AU385_06160, AU385_18295, AU385_18300, AU385_18305, AU385_18310, AU385_18315
Polysaccharide biosynthetic process, and Ell wall binding domain 2 (CWB2): AU385_05100, AU385_05105, AU385_05110, tagU, AU385_05450, AU385_05455, AU385_05460, AU385_05465, AU385_05470, AU385_05475, AU385_05485, AU385_05490, AU385_05495, AU385_05500, AU385_06090, AU385_06095, AU385_06100, AU385_06105, AU385_06110, AU385_06115, AU385_06120, AU385_06125, AU385_06130, AU385_06135, AU385_06140, AU385_06145, AU385_06150, AU385_06155, AU385_06160
Polysaccharide biosynthetic process: AU385_05100, AU385_05105, AU385_05110, AU385_06090, AU385_06095, AU385_06100, AU385_06105, AU385_06110, AU385_06115, AU385_06120, AU385_06125, AU385_06130, AU385_06135, AU385_06140, AU385_06145, AU385_06150, AU385_06155, AU385_06160
Mixed, incl. Polysaccharide pyruvyl transferase, and Glycosyltransferase like family 2: AU385_06115, AU385_06120, AU385_06125, AU385_06130, AU385_06135, AU385_06140, AU385_06145, AU385_06150, AU385_06155, AU385_06160
Glycosyltransferase like family 2, and Polysaccharide biosynthesis C-terminal domain: AU385_06115, AU385_06120, AU385_06125, AU385_06135, AU385_06140
Polysaccharide pyruvyl transferase, and Bacterial sugar transferase: AU385_06130, AU385_06145, AU385_06150, AU385_06155, AU385_06160
Peptidyl-tyrosine modification: AU385_05100, AU385_05105, AU385_05110, AU385_06090, AU385_06095
Mixed, incl. Bacterial sugar transferase, and Glycosyl transferases group 1: AU385_05465, AU385_05470, AU385_05475, AU385_05485, AU385_05490, AU385_05495, AU385_05500
Mixed, incl. O-Antigen nucleotide sugar biosynthesis, and Galactose metabolism: galE, galK, galT, AU385_04185, AU385_04190, AU385_04195, AU385_04200, AU385_04205, AU385_04210, AU385_04215, AU385_04220, rfbB, rfbD, AU385_04235, AU385_04240, AU385_05115, galU, AU385_05480, AU385_18295, AU385_18300, AU385_18305, AU385_18310, AU385_18315
Mixed, incl. Polyketide sugar unit biosynthesis, and Nucleotide-diphospho-sugar transferase: AU385_04185, AU385_04190, AU385_04195, AU385_04200, AU385_04205, AU385_04210, AU385_04215, AU385_04220, rfbB, rfbD, AU385_04235, AU385_18295, AU385_18300, AU385_18305, AU385_18310, AU385_18315
Mixed, incl. NeuB family, and Peptidyl-alanine modification: AU385_04185, AU385_04190, AU385_04195, AU385_04200, AU385_04205, AU385_04210, AU385_04215
Catalytic activity, acting on DNA, and Single-stranded DNA binding: mutY, AU385_00380, topB, gyrA, gyrB, AU385_02610, recF, yaaA, AU385_02625, AU385_02720, xth, AU385_02915, AU385_03465, AU385_05070, uvrB, uvrA, AU385_06575, AU385_07000, mutL, mutS, recA, polC, topA, recG, priA, AU385_10425, AU385_10865, AU385_11460, AU385_11465, sbcD, addA, addB, recQ, AU385_13475, AU385_13655, ligA, pcrA, dnaX, AU385_14250, polA, uvrC, recJ, AU385_15650, dnaG, cshB, nfo, recN, dinB, AU385_16915, dinG, nth, AU385_17340, AU385_17410, mfd, AU385_18855, parC, parE, lexA
Nucleotide-diphospho-sugar transferase, and Cytidylyltransferase activity: AU385_18295, AU385_18300, AU385_18305, AU385_18310, AU385_18315
Catalytic activity, acting on DNA: mutY, AU385_00380, topB, AU385_02625, AU385_02720, xth, AU385_02915, AU385_03465, AU385_05070, uvrB, uvrA, AU385_06575, AU385_07000, mutL, mutS, recA, polC, topA, recG, priA, AU385_10425, AU385_10865, AU385_11460, AU385_11465, sbcD, addA, addB, recQ, AU385_13475, AU385_13655, ligA, pcrA, dnaX, AU385_14250, polA, uvrC, recJ, AU385_15650, dnaG, cshB, nfo, recN, dinB, AU385_16915, dinG, nth, AU385_17340, AU385_17410, mfd, AU385_18855, lexA
Galactose metabolism, and UDP-glucuronate metabolic process: galE, galK, galT, AU385_05115, galU, AU385_05480
Catalytic activity, acting on DNA: topB, AU385_02625, AU385_02720, AU385_02915, AU385_03465, AU385_05070, uvrB, uvrA, AU385_06575, AU385_07000, mutL, mutS, recA, polC, topA, recG, priA, AU385_10425, AU385_10865, AU385_11460, AU385_11465, sbcD, addA, addB, recQ, AU385_13475, AU385_13655, ligA, pcrA, dnaX, AU385_14250, polA, uvrC, recJ, AU385_15650, dnaG, recN, dinB, AU385_16915, dinG, AU385_17340, AU385_17410, mfd, AU385_18855, lexA
Catalytic activity, acting on DNA: topB, AU385_02625, AU385_02720, AU385_02915, AU385_03465, AU385_05070, uvrB, uvrA, AU385_06575, AU385_07000, mutL, mutS, recA, polC, topA, recG, priA, AU385_10425, AU385_10865, recQ, AU385_13475, AU385_13655, ligA, pcrA, dnaX, AU385_14250, polA, uvrC, recJ, AU385_15650, dnaG, recN, dinB, AU385_16915, dinG, AU385_17340, AU385_17410, mfd, AU385_18855, lexA
Mixed, incl. Acetyltransferase (GNAT) domain, and GlcNAc-PI de-N-acetylase: AU385_06330, AU385_06335, AU385_06340, AU385_06345, AU385_06350
Homologous recombination, and Chromosome: topB, AU385_02625, AU385_02720, AU385_02915, AU385_03465, AU385_05070, mutL, mutS, recA, polC, topA, recG, priA, AU385_10425, recQ, AU385_13475, dnaX, AU385_14250, polA, recJ, AU385_15650, dnaG, recN, dinB, AU385_16915, dinG, AU385_17340, AU385_17410, AU385_18855, lexA
Mixed, incl. Teichoic acid metabolic process, and ABC-2 type transporter: AU385_05365, AU385_05370, tagD, AU385_05385, tagG, tagH, AU385_05410, AU385_05415, AU385_05420, AU385_05425, AU385_05430, AU385_05505
Teichoic acid metabolic process, and ABC-2 type transporter: AU385_05365, AU385_05370, tagD, AU385_05385, tagG, tagH, AU385_05505
Mixed, incl. Glycosyl transferase 1 domain A, and CDP-Glycerol:Poly(glycerophosphate) glycerophosphotransferase: AU385_05410, AU385_05415, AU385_05420, AU385_05425, AU385_05430
Mixed, incl. Helicase superfamily c-terminal domain, and Bacterial DNA topoisomerase I DNA-binding domain: topB, AU385_03465, mutL, mutS, topA, recG, recQ, AU385_13475, polA, recJ, AU385_16915, dinG, AU385_17340, AU385_17410
Mixed, incl. RDD family, and Magnesium chelatase activity: AU385_02060, AU385_03160, AU385_03165, AU385_03170, AU385_03175, AU385_04850, AU385_04855, AU385_04975, AU385_04980, AU385_04985, AU385_04990, AU385_04995, AU385_07790
Mixed, incl. Magnesium chelatase activity, and Toxin catabolic process: AU385_04850, AU385_04855, AU385_04975, AU385_04980, AU385_04985, AU385_04990, AU385_04995, AU385_07790
Helix-hairpin-helix class 2 (Pol1 family) motifs, and Mismatched DNA binding: mutL, mutS, AU385_13475, polA, dinG, AU385_17410
RDD family, and Protein insertion into membrane: AU385_02060, AU385_03160, AU385_03165, AU385_03170, AU385_03175
Mostly uncharacterized, incl. Ami_2, and SPP1 phage holin: AU385_10270, AU385_10275, AU385_10280, AU385_10285, AU385_10290, AU385_10295, AU385_10300, AU385_10305, AU385_10310, AU385_10315, AU385_10320, AU385_10325, AU385_10330, AU385_10335, AU385_10340, AU385_10345, AU385_10350, AU385_10355, AU385_10360, AU385_10365, AU385_10370, AU385_10375, AU385_10380, AU385_10385, AU385_10390, AU385_10395, AU385_10400, AU385_10405, AU385_10415, AU385_10420, AU385_10430, AU385_10435, AU385_10465, AU385_10470, AU385_13850, AU385_13855, AU385_15570, AU385_15575, AU385_20440, AU385_20445, AU385_20450, AU385_20455, AU385_20460
Mostly uncharacterized, incl. Lysin motif, and Porin activity: AU385_10270, AU385_10275, AU385_10280, AU385_10285, AU385_10290, AU385_10295, AU385_10300, AU385_10305, AU385_10310, AU385_10315, AU385_10320, AU385_10325, AU385_10330, AU385_10335, AU385_10340, AU385_10345, AU385_10350, AU385_10355, AU385_10360, AU385_10365, AU385_10370, AU385_10375, AU385_10380, AU385_10385, AU385_10390, AU385_10395, AU385_10400, AU385_10405, AU385_10415, AU385_10420, AU385_10430, AU385_10435, AU385_13850, AU385_13855
Mostly uncharacterized, incl. Lysin motif, and SPP1 phage holin: AU385_10270, AU385_10275, AU385_10280, AU385_10285, AU385_10290, AU385_10295, AU385_10305, AU385_10310, AU385_10315, AU385_10320, AU385_10325, AU385_10330, AU385_10335, AU385_10340, AU385_10345, AU385_10350, AU385_10355, AU385_10360, AU385_10365, AU385_10370, AU385_10375, AU385_10380, AU385_10385, AU385_10390, AU385_10395, AU385_10400, AU385_10405
